Dafachronic acid biosynthesis in Ancylostoma duodenale

Class: Steroid hormone biosynthesis. Proteins placed by automatic annotation (unreviewed entries).

Member: cholesterol 7-desaturase (EC 1.14.19.21). Genes: ANCDUO_09654 (A0A0C2GSM6)
  cholesterol + NADH + O2 + H(+) = 7-dehydrocholesterol + NAD(+) + 2 H2O [RHEA:51644]
  cholesterol + NADPH + O2 + H(+) = 7-dehydrocholesterol + NADP(+) + 2 H2O [RHEA:45024]
